Organism: Varroa destructor. Proteins placed by automatic annotation (unreviewed entries).

Member: diacylglycerol O-acyltransferase (EC 2.3.1.20); long-chain-alcohol O-fatty-acyltransferase (EC 2.3.1.75). Genes: LOC111253201 (A0A7M7KPA2)
  an acyl-CoA + a 1,2-diacyl-sn-glycerol = a triacyl-sn-glycerol + CoA [RHEA:10868]
  a long chain fatty alcohol + a fatty acyl-CoA = a long-chain alcohol wax ester + CoA [RHEA:38443]

Pathway: triacylglycerol biosynthesis (glycerolipid metabolism) in Varroa destructor.
